L-valine biosynthesis in Lentilactobacillus curieae

Class: Amino-acid biosynthesis. Proteins placed by automatic annotation (unreviewed entries).

Sub-pathway: L-valine from pyruvate
Step 4 of 4: branched-chain-amino-acid transaminase (EC 2.6.1.42). Genes: PL11_000735 (A0A1S6QG24)
  L-valine + 2-oxoglutarate = 3-methyl-2-oxobutanoate + L-glutamate [RHEA:24813]
  L-leucine + 2-oxoglutarate = 4-methyl-2-oxopentanoate + L-glutamate [RHEA:18321]
  L-isoleucine + 2-oxoglutarate = (S)-3-methyl-2-oxopentanoate + L-glutamate [RHEA:24801]
